EMBL GEMs Candidatus Protochlamydia naegleriophila KNic: Glycine, serine, alanine, and threonine metabolism
Organism: Candidatus Protochlamydia naegleriophila KNic
4 reactions and 3 genes.
The model file names no subsystems; reactions are grouped by the subsystem or pathway that their identifiers have in BiGG, VMH, KEGG or MetaCyc, so a group may be only a fragment of its pathway.

- L-2-Amino-3-oxobutanoate + CoA → Acetyl-CoA + Glycine in the cytosol. Glycine C acetyltransferase  irreversible (EC 2.3.1.37), encoded by WP_032125440.1.
- L-Homoserine + NAD+ ⇌ L-Aspartate 4-semialdehyde + H+ + NADH in the cytosol. HSDx (EC 1.1.1.3), no gene assigned.
- L-Allo-threonine → Acetaldehyde + Glycine in the cytosol. L-allo-Threonine Aldolase (EC 4.1.2.5), encoded by WP_059061099.1 or WP_059061725.1.
- L-Threonine → Acetaldehyde + Glycine in the cytosol. Threonine aldolase (EC 4.1.2.5), encoded by WP_059061099.1 or WP_059061725.1.

Genes: WP_032125440.1, WP_059061099.1, WP_059061725.1